Organism: Pseudomonas mangiferae. Proteins placed by automatic annotation (unreviewed entries).

Member: cytochrome-c oxidase (EC 7.1.1.9). Genes: ctaD (FM069_15790, A0A553GWI6), ccoN (FM069_12540, A0A553GXZ3), ccoN (FM069_12560, A0A553GY00), ccoN (FM069_04665, A0A553H1W1)
  4 Fe(II)-[cytochrome c] + O2 + 8 H(+)(in) = 4 Fe(III)-[cytochrome c] + 2 H2O + 4 H(+)(out) [RHEA:11436]
Other members. Genes: ccoP (FM069_12575, A0A553GXZ6), ccoP (FM069_12555, A0A553GY18)

Pathway: oxidative phosphorylation (energy metabolism) in Pseudomonas mangiferae.
